MapMan bin: 18 > 1 > 1 > 7
Species: Solanum tuberosum
Database: MapMan bin assignment (Mercator4 v7, UniTato)
Identifier: 18.1.1.7
Parent bin: Protein modification > glycosylation > N-linked glycosylation
Child terms with annotated genes: 18 > 1 > 1 > 7 > 1 (3)

18 > 1 > 1 > 7 > 1 (3):
- Soltu.DM.05G025270
- Soltu.DM.01G028710
- Soltu.DM.11G003820
